CMP-KDO biosynthesis II (from D-arabinose 5-phosphate)

Organism: Vigna radiata
Source: Plant Reactome R-VRA-1119532; GO: purine deoxyribonucleotide biosynthetic process (GO:0009153)

Inferred computationally, by protein orthology, from the curated rice pathway; names of forms and residue numbers follow that pathway's proteins.

Part of: Carbohydrate metabolism

Steps (the source gives no order):

Step 1. 2-dehydro-3-deoxyphosphooctonate aldolase
Inputs: D-arabinose 5-phosphate + H2O + PEP
Outputs: 3-deoxy-D-manno-octulosonate 8-P + Pi
Location: cytosol
Enzyme or catalyst: LOC106758571, 3-deoxy-8-phosphooctulonate synthase activity (EC 2.5.1.55)
Where:
  D-arabinose 5-phosphate = aldehydo-D-arabinose 5-phosphate
  PEP = phosphonatoenolpyruvate
  3-deoxy-D-manno-octulosonate 8-P = 8-phospho-3-deoxy-D-manno-oct-2-ulosonic acid

Step 2. 3-deoxy-manno-octulosonate cytidylyltransferase
Inputs: 3-deoxy-D-manno-octulosonate + CTP
Outputs: CMP-3-deoxy-D-manno-octulosonate + PPi
Location: cytosol
Enzyme or catalyst: LOC106755319, 3-deoxy-manno-octulosonate cytidylyltransferase activity (EC 2.7.7.38)
Where:
  3-deoxy-D-manno-octulosonate = keto-3-deoxy-D-manno-octulosonic acid
  CMP-3-deoxy-D-manno-octulosonate = CMP-3-deoxy-alpha-D-manno-octulosonic acid

Genes (2): LOC106755319, LOC106758571